L-threonine biosynthesis in Sphingobium quisquiliarum P25

Class: Amino-acid biosynthesis. Proteins placed by automatic annotation (unreviewed entries).

Sub-pathway: L-threonine from L-aspartate
Step 1 of 5: aspartate kinase (EC 2.7.2.4). Genes: L288_10120 (T0GT42)
  L-aspartate + ATP = 4-phospho-L-aspartate + ADP [RHEA:23776]
Step 2 of 5: aspartate-semialdehyde dehydrogenase (EC 1.2.1.11). Genes: asd (L288_01300, T0HDT6)
  L-aspartate 4-semialdehyde + phosphate + NADP(+) = 4-phospho-L-aspartate + NADPH + H(+) [RHEA:24284]
Step 4 of 5: homoserine kinase (EC 2.7.1.39). Genes: thrB (L288_03070, T0IQN1)
  L-homoserine + ATP = O-phospho-L-homoserine + ADP + H(+) [RHEA:13985]
Step 5 of 5: threonine synthase (EC 4.2.3.1). Genes: L288_15345 (T0HZN6)
  O-phospho-L-homoserine + H2O = L-threonine + phosphate [RHEA:10840]

Not placed at a step:
Other members. Genes: L288_07710 (T0GX33)
